Pathway: Glycosaminoglycan biosynthesis - chondroitin sulfate / dermatan sulfate - Xiphophorus couchianus (Monterrey platyfish)
KEGG pathway xco00532
Organism: Xiphophorus couchianus (Monterrey platyfish) (Eukaryotes > Animals > Fishes > other Teleostei)
Projected from a reference pathway through KEGG orthologs, so not all of it need apply to this organism.
Class: Metabolism > Glycan biosynthesis and metabolism

Glycosaminoglycan biosynthesis, linkage tetrasaccharide (module M00057, complete in this genome)
1. [Protein]-L-serine => (Xyl)1 (Ser)1. UDP-D-xylose + [Protein]-L-serine <=> UDP + G00154 (R05925, EC 2.4.2.26). Catalysed by protein xylosyltransferase: 114144899, 114160079, xylt2 (114160444).
2. (Xyl)1 (Ser)1 => (Gal)1 (Xyl)1 (Ser)1. UDP-D-galactose + G00154 <=> UDP + G00155 (R05926, EC 2.4.1.133). Catalysed by xylosylprotein 4-beta-galactosyltransferase: b4galt7 (114138996).
3. (Gal)1 (Xyl)1 (Ser)1 => (Gal)2 (Xyl)1 (Ser)1. UDP-D-galactose + G00155 <=> UDP + G00156 (R05927, EC 2.4.1.134). Catalysed by galactosylxylosylprotein 3-beta-galactosyltransferase: b3galt6 (114136114).
4. (Gal)2 (Xyl)1 (Ser)1 => (Gal)2 (GlcA)1 (Xyl)1 (Ser)1. UDP-D-glucuronate + G00156 <=> UDP + G00157 (R05928, EC 2.4.1.135). Catalysed by galactosylgalactosylxylosylprotein 3-beta-glucuronosyltransferase 3: b3gat3 (114157307).

Glycosaminoglycan biosynthesis, chondroitin sulfate backbone (module M00058, complete in this genome)
1. (Gal)2 (GlcA)1 (Xyl)1 (Ser)1 => (Gal)2 (GalNAc)1 (GlcA)1 (Xyl)1 (Ser)1. UDP-N-acetyl-D-galactosamine + G00157 <=> UDP + G00158 (R05929, EC 2.4.1.174). Catalysed by chondroitin sulfate N-acetylgalactosaminyltransferase 1/2: csgalnact2 (114137572), csgalnact1a (114149526), 114154568.
2. (Gal)2 (GalNAc)1 (GlcA)1 (Xyl)1 (Ser)1 => (Gal)2 (GalNAc)1 (GlcA)2 (Xyl)1 (Ser)1. UDP-D-glucuronate + G00158 <=> UDP + G00159 (R05931, EC 2.4.1.226). Catalysed by chondroitin polymerizing factor: chpfa (114148105); chondroitin polymerizing factor 2: chpf2 (114136665); chondroitin sulfate synthase: chsy1 (114143202).
3. (Gal)2 (GalNAc)1 (GlcA)2 (Xyl)1 (Ser)1 => (Gal)2 (GalNAc)2 (GlcA)2 (Xyl)1 (Ser)1. UDP-N-acetyl-D-galactosamine + G00159 <=> UDP + G00160 (R05932, EC 2.4.1.175). Catalysed by chondroitin polymerizing factor: chpfa; chondroitin sulfate synthase: chsy1.

Further reactions
Chondroitin <=> Dermatan (R04104, EC 5.1.3.19). Catalysed by chondroitin-glucuronate 5-epimerase: dselb (114136988), dse (114158504).

Other genes on the map
114148023: carbohydrate sulfotransferase 11-like [K01017; EC 2.8.2.5]
chst11 (114161133): carbohydrate sulfotransferase 11 isoform X1 [K01017; EC 2.8.2.5]
chst12a (114159767): carbohydrate sulfotransferase 12 [K04742; EC 2.8.2.5]
114135697: carbohydrate sulfotransferase 11-like [K07779; EC 2.8.2.5]
chst3a (114138616): carbohydrate sulfotransferase 3-like isoform X1 [K01020; EC 2.8.2.17]
chst3b (114152344): carbohydrate sulfotransferase 3 [K01020; EC 2.8.2.17]
chst7 (114150697): carbohydrate sulfotransferase 7 [K04743; EC 2.8.2.17]
114137376: carbohydrate sulfotransferase 15-like [K08106; EC 2.8.2.33]
chst15b (114152214): carbohydrate sulfotransferase 15 [K08106; EC 2.8.2.33]
usta (114158810): uronyl 2-sulfotransferase isoform X1 [K03193; EC 2.8.2.-]
chst14 (114151622): carbohydrate sulfotransferase 14 [K08105; EC 2.8.2.35]

Modules complete in this genome
Glycosaminoglycan biosynthesis, linkage tetrasaccharide (M00057)
Glycosaminoglycan biosynthesis, chondroitin sulfate backbone (M00058)
